Organism: Daucus carota
Source: MapMan bin assignment (PLAZA 5.0)

Genes assigned to this bin (1):
- DCAR_018031

MapMan bin: RNA processing > RNA modification > adenosine deamination > TAD2-TAD3 tRNA adenosine deaminase complex > component TAD2
Identifier: 16.5.1.2.1
Parent bin: RNA processing > RNA modification > adenosine deamination > TAD2-TAD3 tRNA adenosine deaminase complex
